# Protein modification > protein folding

Organism: Oryza brachyantha
Source: MapMan bin assignment (PLAZA 5.0)

Protein modification > protein folding > protein folding catalyst (Cyclophilin) (22):
- LOC102713152 (peptidyl-prolyl cis-trans isomerase CYP57)
- OB10G12020
- LOC102719401 (peptidyl-prolyl cis-trans isomerase CYP40-like)
- OB06G34070
- OB06G34720
- OB01G21700
- LOC102717591 (peptidyl-prolyl cis-trans isomerase CYP40-like)
- LOC102702546 (peptidyl-prolyl cis-trans isomerase CYP22)
- LOC102707656 (peptidyl-prolyl cis-trans isomerase CYP65)
- LOC102719509 (peptidyl-prolyl cis-trans isomerase, chloroplastic)
- LOC102716046 (peptidyl-prolyl cis-trans isomerase CYP20-1-like)
- LOC102706961 (peptidyl-prolyl cis-trans isomerase CYP71)
- LOC102722229 (peptidyl-prolyl cis-trans isomerase CYP63-like)
- LOC102722791 (peptidyl-prolyl cis-trans isomerase CYP18-2)
- OB02G11480
- OB07G24740
- LOC102701576 (peptidyl-prolyl cis-trans isomerase CYP21-1)
- LOC102708056 (photosynthetic NDH subunit of lumenal location 5, chloroplastic-like)
- LOC102711769 (peptidyl-prolyl cis-trans isomerase CYP95)
- LOC102715945 (peptidyl-prolyl cis-trans isomerase CYP18-1)
- LOC102711095 (peptidyl-prolyl cis-trans isomerase CYP19-3)
- CYP-1

Protein modification > protein folding > protein folding catalyst (FKBP) (29):
- LOC102699553 (peptidyl-prolyl cis-trans isomerase FKBP42)
- LOC102702021 (peptidyl-prolyl cis-trans isomerase FKBP19, chloroplastic)
- LOC102702328 (peptidyl-prolyl cis-trans isomerase FKBP62-like)
- LOC102704775 (photosynthetic NDH subunit of lumenal location 4, chloroplastic)
- LOC102704791 (70 kDa peptidyl-prolyl isomerase-like)
- LOC102705980 (peptidyl-prolyl cis-trans isomerase FKBP18, chloroplastic)
- LOC102706531 (peptidyl-prolyl cis-trans isomerase FKBP15-1-like)
- LOC102706999 (peptidyl-prolyl cis-trans isomerase FKBP16-1, chloroplastic)
- LOC102710119 (peptidyl-prolyl cis-trans isomerase FKBP53)
- LOC102711975 (peptidyl-prolyl cis-trans isomerase FKBP20-1-like)
- LOC102716475 (peptidyl-prolyl cis-trans isomerase FKBP12)
- LOC102716566 (peptidyl-prolyl cis-trans isomerase FKBP62-like)
- LOC102717090 (peptidyl-prolyl cis-trans isomerase FKBP16-3, chloroplastic)
- LOC102721530 (peptidyl-prolyl cis-trans isomerase PASTICCINO1)
- LOC102722893 (peptidyl-prolyl cis-trans isomerase FKBP43-like)
- OB01G29360
- OB01G29390
- OB01G29430
- OB01G29500
- OB01G29520
- OB01G45720
- OB02G14480
- OB03G38460
- OB06G31580
- OB07G14280
- OB07G20760
- OB08G27920
- OB09G10130
- OB09G10160

Protein modification > protein folding > nascent polypeptide chaperone (TF) (1):
- LOC102700807 (trigger factor-like protein TIG, Chloroplastic)

Protein modification > protein folding > peptidyl-prolyl isomerase (Parvulin) (4):
LOC102711011, LOC102722671, OB04G35560, OB07G32430

Identifier: 18.13
Parent bin: Protein modification
Child terms with annotated genes: Protein modification > protein folding > protein folding catalyst (Cyclophilin) (22); Protein modification > protein folding > protein folding catalyst (FKBP) (29); Protein modification > protein folding > nascent polypeptide chaperone (TF) (1); Protein modification > protein folding > peptidyl-prolyl isomerase (Parvulin) (4)
